MapMan bin: Vesicle trafficking > Golgi-ER retrograde trafficking > protein cargo receptor activities > K/HDEL-signature cargo receptor (ERD2)
Species: Allium sativum
Database: MapMan bin assignment (PLAZA 5.0)
Identifier: 22.2.2.4
Parent bin: Vesicle trafficking > Golgi-ER retrograde trafficking > protein cargo receptor activities

Genes assigned to this bin (2):
- Asa5G01715
- Asa6G01395
